IMP biosynthesis via salvage pathway in Aeromonas simiae

Class: Purine metabolism. Proteins placed by automatic annotation (unreviewed entries).

Sub-pathway: IMP from hypoxanthine
Step 1 of 1: hypoxanthine phosphoribosyltransferase (EC 2.4.2.8). Genes: hpt (FE240_04685, A0A5J6WT41)
  GMP + diphosphate = guanine + 5-phospho-alpha-D-ribose 1-diphosphate [RHEA:25424]
  IMP + diphosphate = hypoxanthine + 5-phospho-alpha-D-ribose 1-diphosphate [RHEA:17973]

Sub-pathway: IMP from inosine
Step 1 of 1: inosine kinase (EC 2.7.1.73). Genes: gsk (FE240_10375, A0A5J6X0D9)
  inosine + ATP = IMP + ADP + H(+) [RHEA:21140]
  guanosine + ATP = GMP + ADP + H(+) [RHEA:27710]
